Organism: Klebsiella indica. Proteins placed by automatic annotation (unreviewed entries).

Sub-pathway: L-asparagine from L-aspartate (ammonia route)
Step 1 of 1: aspartate--ammonia ligase (EC 6.3.1.1). Genes: asnA (FE839_20470, A0A5R9LCJ0)
  L-aspartate + NH4(+) + ATP = L-asparagine + AMP + diphosphate + H(+) [RHEA:11372]

Pathway: L-asparagine biosynthesis (amino-acid biosynthesis) in Klebsiella indica.
